Glycerophospholipid metabolism in Staphylococcus croceilyticus
Subsystem of 319942.14 (emmamglass/ProbioticsAndWomensHealth), a genome-scale metabolic model of Staphylococcus croceilyticus. It holds 14 reactions and 16 genes.
The model file names no subsystems; reactions are grouped by the subsystem or pathway that their identifiers have in BiGG, VMH, KEGG or MetaCyc, so a group may be only a fragment of its pathway.
The model names genes by KEGG entries, such as sha:SH1832. These are probably homologs, not this organism's own genes.

- Glycerophosphoethanolamine + H2O → Glycerol-3-phosphate + Aminoethanol + H+ in the cytosol. Glycerophosphodiester phosphodiesterase (Glycerophosphoethanolamine) (EC 3.1.4.2, 3.1.4.46), encoded by sha:SH1832 or shom:EGX58_09480 or sha:SH1991.
- NAD + Glycerol-3-phosphate ⇌ NADH + H+ + Glycerone-phosphate in the cytosol. 1.1.1.8-RXN (EC 1.1.1.94), encoded by sha:SH1437.
- NADP + Glycerol-3-phosphate ⇌ NADPH + H+ + Glycerone-phosphate in the cytosol. Glycerol-3-Phosphate Dehydrogenase (Nad(P)+)-(Nadp) (EC 1.1.1.94), encoded by sha:SH1437.
- FAD + Glycerol-3-phosphate ⇌ Glycerone-phosphate + FADH2 in the cytosol. RXN-6841 (EC 1.1.5.3, 1.1.99.5), encoded by sha:SH1608.
- CTP + Glycerol-3-phosphate ⇌ CDPglycerol + PPi in the cytosol. CTP:sn-glycerol-3-phosphate cytidylyltransferase (EC 2.7.7.39), encoded by sha:SH2255.
- Glycerol-3-phosphate + Geranylgeranyl diphosphate → sn-3-O-(Geranylgeranyl)glycerol 1-phosphate + PPi + H+ in the cytosol. Geranylgeranyl Diphosphate:Sn-Glyceryl Phosphate Geranylgeranyltransferase (EC 2.5.1.41), encoded by mez:Mtc_2486.
- Glycerol-3-phosphate + CDP-diacylglycerol ⇌ CMP + H+ + Phosphatidylglycerophosphate in the cytosol. CDPdiacylglycerol:sn-glycerol-3-phosphate 3-phosphatidyltransferase (EC 2.7.8.5), encoded by shom:EGX58_00370.
- Phosphatidylglycerophosphate + H2O ⇌ Phosphate + Phosphatidylglycerol in the cytosol. Phosphatidylglycerophosphate phosphohydrolase (EC 3.1.3.27), encoded by pit:PIN17_A0288.
- 2 Phosphatidylglycerol ⇌ Cardiolipin + Glycerol in the cytosol. cardiolipin synthase (EC 2.7.8.-), encoded by sha:SH0947 or sha:SH1590 or xph:XppCFBP6546_13635.
- H2O + Phosphatidylethanolamine ⇌ H+ + Aminoethanol + 1,2-diacyl-sn-glycerol 3-phosphate in the cytosol. Phosphatidylethanolamine phosphatidohydrolase (EC 3.1.4.4), encoded by fsi:Flexsi_0525.
- CTP + 1,2-diacyl-sn-glycerol 3-phosphate ⇌ CDP-diacylglycerol + PPi in the cytosol. CTP:phosphatidate cytidyltransferase (EC 2.7.7.41), encoded by sha:SH1653.
- Lecithin + H2O ⇌ H+ + Choline + 1,2-diacyl-sn-glycerol 3-phosphate in the cytosol. Phosphatidylcholine phosphatidohydrolase (EC 3.1.4.4), encoded by fsi:Flexsi_0525.
- Glycerophosphocholine + H2O → Choline + H+ + Glycerol-3-phosphate in the cytosol. Sn-Glycero-3-Phosphocholine Glycerophosphohydrolase (EC 3.1.4.2, 3.1.4.46), encoded by sha:SH1832 or shom:EGX58_09480 or sha:SH1991.
- ps_BS + H+ ⇌ Phosphatidylethanolamine + CO2 in the cytosol. Phsophatidyl-L-serine carboxy-lyase (EC 4.1.1.65), encoded by tts:Ththe16_1193 or lbl:LBL_1850.

Genes: sha:SH1653, sha:SH1832, shom:EGX58_09480, sha:SH1991, sha:SH1437, sha:SH2255, tts:Ththe16_1193, lbl:LBL_1850, sha:SH0947, sha:SH1590, xph:XppCFBP6546_13635, fsi:Flexsi_0525, mez:Mtc_2486, pit:PIN17_A0288, shom:EGX58_00370, sha:SH1608